Pathway: Sulfur relay system - Marinobacter salinus
KEGG pathway msq04122
Organism: Marinobacter salinus (Prokaryotes > Bacteria > other Gammaproteobacteria > Marinobacter)
Projected from a reference pathway through KEGG orthologs, so not all of it need apply to this organism.
Class: Genetic Information Processing > Folding, sorting and degradation

Interactions and regulation (reference wiring, genes placed by orthology):
  BKP64_06890 [iscS] activates BKP64_09415 [TST].
  BKP64_06890 [iscS] activates BKP64_03895 [tusA]/BKP64_04370 [tusA].
  BKP64_03895 [tusA]/BKP64_04370 [tusA] activates BKP64_05210 [tusD].
  BKP64_05210 [tusD] activates BKP64_05205 [tusC] and BKP64_05195 [tusE].
  BKP64_05195 [tusE] activates BKP64_03980 [mnmA] by binding.
  BKP64_13200 [moaD] binds BKP64_10645 [moeB].
  BKP64_13200 [moaD] activates BKP64_13205 [MOCS2B].
  BKP64_06890 [iscS] activates BKP64_10645 [moeB].
  BKP64_05200 [tusB] activates BKP64_05205 [tusC].
  BKP64_06890 [iscS] activates BKP64_16685 [thiI].

Genes:
  BKP64_06890: IscS subfamily cysteine desulfurase [K04487; EC 2.8.1.7]
  BKP64_09415: sulfurtransferase [K01011; EC 2.8.1.1, 2.8.1.2]
  BKP64_03895: sulfurtransferase TusA [K04085; EC 2.8.1.-]
  BKP64_04370: response regulator SirA [K04085; EC 2.8.1.-]
  BKP64_05200: hypothetical protein [K07237]
  BKP64_05205: sulfur reduction protein DsrE [K07236]
  BKP64_05210: sulfurtransferase TusD [K07235; EC 2.8.1.-]
  BKP64_05195: sulfurtransferase TusE [K11179; EC 2.8.1.-]
  BKP64_03980: tRNA 2-thiouridine(34) synthase MnmA [K00566; EC 2.8.1.13]
  BKP64_13205: molybdenum cofactor biosynthesis protein MoaE [K03635; EC 2.8.1.12]
  BKP64_00115: cyclic pyranopterin phosphate synthase MoaA [K03639; EC 4.1.99.22]
  BKP64_13200: molybdopterin converting factor subunit 1 [K03636]
  BKP64_10645: molybdopterin-synthase adenylyltransferase MoeB [K21029; EC 2.7.7.80]
  BKP64_11450: molybdenum cofactor biosynthesis protein C [K03637; EC 4.6.1.17]
  BKP64_13190: molybdenum cofactor biosynthesis protein B [K03638; EC 2.7.7.75]
  BKP64_16685: tRNA 4-thiouridine(8) synthase ThiI [K03151; EC 2.8.1.4]
  BKP64_17325: thiamine biosynthesis protein ThiS [K03154]
